# Selenocompound metabolism - Sphingobium yanoikuyae
KEGG pathway sya00450
Organism: Sphingobium yanoikuyae (Prokaryotes > Bacteria > Alphaproteobacteria > Sphingobium)
The steps and any description are KEGG's general ones. This genome's genes are matched to them by orthology.
Class: Metabolism > Metabolism of other amino acids

Reactions
L-Selenocysteine => L-Alanine + Hydrogen selenide. L-Selenocysteine + Reduced acceptor <=> Hydrogen selenide + L-Alanine + Acceptor (R03599, EC 4.4.1.16). Catalysed by cysteine desulfurase / selenocysteine lyase: A6768_21960.
Selenate => Adenylyl selenate. ATP + Selenate <=> Diphosphate + Adenylyl selenate (R04929, EC 2.7.7.4). Catalysed by bifunctional enzyme CysN/CysC: A6768_12060, A6768_20365, A6768_20570; sulfate adenylyltransferase subunit 2: A6768_12055, A6768_20360, A6768_20565.
L-Selenocystathionine => Selenohomocysteine. L-Selenocystathionine + H2O <=> Selenohomocysteine + Ammonia + Pyruvate (R04941, EC 4.4.1.13). Catalysed by cysteine-S-conjugate beta-lyase: metC (A6768_24625).
Selenohomocysteine => L-Selenomethionine. Selenohomocysteine + 5-Methyltetrahydropteroyltri-L-glutamate <=> L-Selenomethionine + Tetrahydropteroyltri-L-glutamate (R09365, EC 2.1.1.13, 2.1.1.14). Catalysed by 5-methyltetrahydrofolate--homocysteine methyltransferase: A6768_00645, metH (A6768_00650); 5-methyltetrahydropteroyltriglutamate--homocysteine methyltransferase: A6768_19455.
L-Selenomethionine => Methaneselenol. L-Selenomethionine + H2O <=> Methaneselenol + Ammonia + 2-Oxobutanoate (R04770, EC 4.4.1.11). Catalysed by methionine-gamma-lyase: A6768_20990.
L-Selenomethionine => Selenomethionyl-tRNA(Met). ATP + L-Selenomethionine + tRNA(Met) <=> AMP + Diphosphate + Selenomethionyl-tRNA(Met) (R04773, EC 6.1.1.10). Catalysed by methionyl-tRNA synthetase: A6768_07145.
Selenite => Hydrogen selenide. Hydrogen selenide + 3 NADP+ + 3 H2O <=> Selenite + 3 NADPH + 5 H+ (R03596, EC 1.8.1.9). Catalysed by thioredoxin reductase (NADPH): A6768_03550, trxB (A6768_05195), A6768_07995, A6768_08190.
Methylselenic acid => Methaneselenol. 2 NADPH + 2 H+ + Methylselenic acid <=> 2 NADP+ + 2 H2O + Methaneselenol (R09372, EC 1.8.1.9). Catalysed by thioredoxin reductase (NADPH): A6768_03550, trxB, A6768_07995, A6768_08190.

Compounds on the reference map, across all species
Protein; L-Alanine; Hydrogen selenide; Dimethyl selenide; Selenophosphoric acid; L-Selenomethionine; Selenomethionyl-tRNA(Met); Selenite; Adenylyl selenate; L-Selenocysteine; Se-Methyl-L-selenocysteine; Se-Methylselenomethionine; gamma-Glutamyl-Se-methylselenocysteine; Selenate; Selenohomocysteine; L-Selenocystathionine; Methaneselenol; L-Seryl-tRNA(Sec); L-Selenocysteinyl-tRNA(Sec); O-Phosphoseryl-tRNA(Sec); Selenodiglutathione; Glutathioselenol; Trimethylselenonium; 1-Methylseleno-N-acetyl-D-galactosamine; Methylselenic acid; Methylselenopyruvate; Methylselenocysteine Se-oxide
